Organism: Carica papaya
Source: PapayaCyc enzyme list, placed on PMN pathways by enzyme name (computationally predicted pathway/genome database)

Reactions in order:
1. β-carotene + dioxygen + 2 reduced ferredoxin [iron-sulfur] cluster + 2 H+ => β-cryptoxanthin + H2O + 2 oxidized ferredoxin [iron-sulfur] cluster (EC 1.14.99.-)
   enzyme: Beta-carotene 3-hydroxylase, encoded by EVM.TU.SUPERCONTIG_107.106
2. β-cryptoxanthin + dioxygen + 2 reduced ferredoxin [iron-sulfur] cluster + 2 H+ => zeaxanthin + H2O + 2 oxidized ferredoxin [iron-sulfur] cluster (EC 1.14.99.-)
   no enzyme is linked to this step in the database

Genes (1): EVM.TU.SUPERCONTIG_107.106

The pathway described above is: zeaxanthin biosynthesis

Identifier: PWY-5944
Pathway class: C40 Carotenoid Biosynthesis
Part of: superpathway of carotenoid biosynthesis in plants
Linked pathways: β-carotene -> β-carotene biosynthesis
Evidence in the reference record: computational

Summary (from the reference record of this pathway):
General information: Carotenoids with cyclic ends are integral constituents of plants, algae and cyanobacteria photosynthetic reaction centers. Animals, including humans, cannot synthesize carotenoids, although they are an essential source of retinoids and vitamin A. These isoprenoids pigments are lipid-soluble and are involved in a variety of functions including: protection against photooxidative stress through energy-dissipation of excess light absorbed by the antenna pigments; light-harvest for photosynthesis; the prominent lutein, as well as zeaxanthin, are involved in the reduction of cataract and macular degeneration; others are exploited as coloring agents in flowers and fruits to attract pollinators (and in industry as food colorant) and agents of seed dispersal; finally they are precursors for the plant growth hormone abscisic acid and vitamin A (for a succinct review of the applications of carotenoids, see [PMID 15012246]). Carotenoids are C40 isoprenoids which consist of eight isoprene units and can be divided in two major groups: carotene and xanthophylls. Carotenes are linear or cyclized hydrocarbons such as lycopene, α-carotene and β-carotene. Xanthophylls are oxygenated derivatives (epoxy, keto or hydroxyl groups) of carotenes; for example: lutein, zeaxanthin. The carotenoid composition varies from species to species; the concentration and composition of xanthophylls are affected by light intensity and the accumulation of specific carotenoids in fruit and flower chromoplasts is a highly, developmentally regulated process [PMID 12232210, 8485401]. Important carotenoids variations are observed during fruit ripening (for review, see [PMID 10205893]). Higher plant chloroplasts typically accumulate lutein, β-carotene, violaxanthin and neoxanthin in the thylakoid membrane-bound photosystems [PMID 1885603]. β-Carotene is generally found in the reaction center where it plays a critical photoprotective role by quenching triplet chlorophyll and singlet oxygen, and can undergo rapid degradation during photooxidation. Adjacent to the reaction centers, in the core complex proteins, β-carotene and lutein can be found [PMID 1885603, 8444169]. Finally, the surrounding antenna complexes contain xanthophylls (lutein, violaxanthin and neoxanthin) [PMID 1885603, 8444169]. In the chromoplasts of ripening fruits and flower petals, and in the chloroplasts of senescing leaves, the carotenoids are found in membranes or in oil bodies or other structures within the stroma. This pathway: Carotenes are oxygenated in various ways (hydroxylation, epoxydation, de-epoxidation) to form xanthophylls which comprise most of the carotenoid pigments in the thylakoid membranes. Hydroxylations play an important role in the oxygenation of carotenes and are catalyzed by hydroxylases acting specifically onto β or ε rings. It has been postulated that the regulation of ε-cyclase, possibly through control of gene expression, determines xanthophylls composition in leaves and other plant tissues, since its products (δ-carotene) is destined to the α-carotene branch [PMID 10205893]. Zeaxanthin is one of the most common carotenoid alcohols found in nature. It is the pigment that gives corn, saffron, and many other plants their characteristic color. Zeaxanthin breaks down to form picrocrocin and safranal, which are responsible for the taste and aroma of saffron.
